MapMan bin: Protein biosynthesis > ribosome biogenesis > rRNA biosynthesis > post-transcriptional rRNA modification > pseudouridylation > H/ACA small nucleolar ribonucleoprotein (snoRNP) rRNA pseudouridylation complex > core component Gar1
Species: Chenopodium quinoa
Database: MapMan bin assignment (MapMan store resource 546)
Identifier: 17.1.1.2.2.1.2
Parent bin: Protein biosynthesis > ribosome biogenesis > rRNA biosynthesis > post-transcriptional rRNA modification > pseudouridylation > H/ACA small nucleolar ribonucleoprotein (snoRNP) rRNA pseudouridylation complex

Genes assigned to this bin (1):
- aur62032690-ra
